Glycine, serine, alanine, and threonine metabolism in Citrobacter freundii FDAARGOS 61
Subsystem of AGORA2 Citrobacter freundii FDAARGOS 61, a genome-scale metabolic model of Citrobacter freundii FDAARGOS 61, version 2.01. It holds 19 reactions and 24 genes.

reaction | equation | compartment | EC | gene rule | PMID
aspartate kinase, irreversible | L-aspartate + ATP → 4-Phospho-L-aspartate + ADP | cytosol | - | Citrobacter_freundii_FDAARGOS_61__.RAST.CDS.3252 or Citrobacter_freundii_FDAARGOS_61__.RAST.CDS.270 or Citrobacter_freundii_FDAARGOS_61__.RAST.CDS.837 or Citrobacter_freundii_FDAARGOS_61__.RAST.CDS.748 | -
aspartate-semialdehyde dehydrogenase | L-Aspartate 4-semialdehyde + Nicotinamide adenine dinucleotide phosphate + hydrogenphosphate ⇌ 4-Phospho-L-aspartate + proton + Nicotinamide adenine dinucleotide phosphate - reduced | cytosol | 1.2.1.11 | Citrobacter_freundii_FDAARGOS_61__.RAST.CDS.1373 | -
Choline sulfate sulfohydrolase | Choline sulfate + Water → Choline + proton + sulfate | cytosol | 3.1.6.6 | Citrobacter_freundii_FDAARGOS_61__.RAST.CDS.1083 | -
homoserine dehydrogenase (NADH) | L-homoserine + Nicotinamide adenine dinucleotide ⇌ L-Aspartate 4-semialdehyde + proton + Nicotinamide adenine dinucleotide - reduced | cytosol | 1.1.1.3 | Citrobacter_freundii_FDAARGOS_61__.RAST.CDS.837 or Citrobacter_freundii_FDAARGOS_61__.RAST.CDS.270 | -
homoserine dehydrogenase (NADPH) | L-homoserine + Nicotinamide adenine dinucleotide phosphate ⇌ L-Aspartate 4-semialdehyde + proton + Nicotinamide adenine dinucleotide phosphate - reduced | cytosol | 1.1.1.3 | Citrobacter_freundii_FDAARGOS_61__.RAST.CDS.270 or Citrobacter_freundii_FDAARGOS_61__.RAST.CDS.837 | -
homoserine kinase | ATP + L-homoserine → ADP + proton + O-phosphonato-L-homoserine(2-) | cytosol | 2.7.1.39 | Citrobacter_freundii_FDAARGOS_61__.RAST.CDS.269 | -
Threonine Synthase | Water + O-phosphonato-L-homoserine(2-) → hydrogenphosphate + L-threonine | cytosol | 4.2.3.1 | Citrobacter_freundii_FDAARGOS_61__.RAST.CDS.268 | -
Threonine aldolase | L-threonine → Acetaldehyde + Glycine | cytosol | - | Citrobacter_freundii_FDAARGOS_61__.RAST.CDS.2828 | -
glycine-cleavage complex | Glycine + proton + Lipoylprotein → S-Aminomethyldihydrolipoylprotein + Carbon dioxide | cytosol | 1.4.4.2 | Citrobacter_freundii_FDAARGOS_61__.RAST.CDS.2004 | -
glycine cleavage complex | S-Aminomethyldihydrolipoylprotein + 5,6,7,8-Tetrahydrofolate → Dihydrolipolprotein + 5,10-Methylenetetrahydrofolate + Ammonium | cytosol | 2.1.2.10 | Citrobacter_freundii_FDAARGOS_61__.RAST.CDS.2003 and Citrobacter_freundii_FDAARGOS_61__.RAST.CDS.2002 | -
glycine-cleavage complex | Dihydrolipolprotein + Nicotinamide adenine dinucleotide → proton + Lipoylprotein + Nicotinamide adenine dinucleotide - reduced | cytosol | 1.8.1.4 | Citrobacter_freundii_FDAARGOS_61__.RAST.CDS.146 or (Citrobacter_freundii_FDAARGOS_61__.RAST.CDS.2003 and Citrobacter_freundii_FDAARGOS_61__.RAST.CDS.2004) or (unknown gene and Citrobacter_freundii_FDAARGOS_61__.RAST.CDS.2003 and unknown gene) | -
Glycine Hydroxymethyltransferase, Reversible | L-serine + 5,6,7,8-Tetrahydrofolate ⇌ Glycine + Water + 5,10-Methylenetetrahydrofolate | cytosol | 2.1.2.1 | Citrobacter_freundii_FDAARGOS_61__.RAST.CDS.2403 | -
glycine C-acetyltransferase irreversible | Acetyl-CoA + Glycine → L-2-amino-3-oxobutanoic acid + Coenzyme A | cytosol | - | Citrobacter_freundii_FDAARGOS_61__.RAST.CDS.1173 | -
L-threonine dehydrogenase | Nicotinamide adenine dinucleotide + L-threonine → L-2-amino-3-oxobutanoic acid + proton + Nicotinamide adenine dinucleotide - reduced | cytosol | 1.1.1.103 | Citrobacter_freundii_FDAARGOS_61__.RAST.CDS.1174 | -
L-Threonine Deaminase | L-threonine → 2-Oxobutanoate + Ammonium | cytosol | 4.3.1.19 | Citrobacter_freundii_FDAARGOS_61__.RAST.CDS.1659 or Citrobacter_freundii_FDAARGOS_61__.RAST.CDS.1016 | -
3-Phospho-D-glycerateNAD+ 2-oxidoreductase | 3-Phospho-D-glycerate + Nicotinamide adenine dinucleotide ⇌ 3-phosphonatooxypyruvate(3-) + proton + Nicotinamide adenine dinucleotide - reduced | cytosol | 1.1.1.95 | Citrobacter_freundii_FDAARGOS_61__.RAST.CDS.1995 or Citrobacter_freundii_FDAARGOS_61__.RAST.CDS.3590 | -
Phosphoserine Transaminase | 3-phosphonatooxypyruvate(3-) + L-glutamate → 2-Oxoglutarate + O-Phospho-L-serine | cytosol | 2.6.1.52 | Citrobacter_freundii_FDAARGOS_61__.RAST.CDS.4268 | -
Phosphoserine Phosphatase (L-Serine) | Water + O-Phospho-L-serine → hydrogenphosphate + L-serine | cytosol | 3.1.3.3 | Citrobacter_freundii_FDAARGOS_61__.RAST.CDS.286 or Citrobacter_freundii_FDAARGOS_61__.RAST.CDS.2755 | -
d_Serine deaminase | D-serine → Ammonium + Pyruvate | cytosol | 4.3.1.18 | Citrobacter_freundii_FDAARGOS_61__.RAST.CDS.1088 | -